One subsystem of Gut microbiome atlas model msp_1948, a genome-scale metabolic model of Faecalicatena orotica (metagenomic species pangenome msp_1948): 15 reactions.
The model file names no subsystems; reactions are grouped by the subsystem or pathway that their identifiers have in BiGG, VMH, KEGG or MetaCyc, so a group may be only a fragment of its pathway.

reaction | equation | compartment | EC | gene rule | PMID
UDPglucose 4-epimerase | UDP-glucose ⇌ UDP-galactose | cytosol | 5.1.3.2 | - | -
UDP-D-galactopyranose furanomutase | UDP-galactose ⇌ UDP-D-galacto-1,4-furanose | cytosol | 5.4.99.9 | - | -
Galactosylglycerol galactohydrolase | H2O + Galactosylglycerol → Glycerol + Galactose | cytosol | 3.2.1.22 | - | -
1-alpha-D-Galactosyl-myo-inositol galactohydrolase | H2O + Galactinol → Galactose + L-Inositol | cytosol | 3.2.1.22 | - | -
Epimelibiose galactohydrolase | H2O + Epimelibiose → Galactose + D-Mannose | cytosol | 3.2.1.22 | - | -
Melibiitol galactohydrolase | H2O + Melibiitol → Galactose + Sorbitol | cytosol | 3.2.1.22 | - | -
D-Galactose 6-phosphate ketol-isomerase | 6-Phospho-D-galactose ⇌ D-Tagatose 6-phosphate | cytosol | 5.3.1.26 | - | -
ATP:D-tagatose-6-phosphate 1-phosphotransferase | ATP + D-Tagatose 6-phosphate → ADP + D-Tagatose 1,6-biphosphate | cytosol | 2.7.1.11, 2.7.1.144, 2.7.1.145, 2.7.1.56 | - | -
D-Tagatose 1,6-bisphosphate triosephosphate lyase | D-Tagatose 1,6-biphosphate ⇌ Glycerone-phosphate + Glyceraldehyde3-phosphate | cytosol | 4.1.2.40 | - | -
Galactitol-1-phosphate:NAD oxidoreductase | NAD + Galactitol 1-phosphate ⇌ NADH + H+ + D-Tagatose 6-phosphate | cytosol | 1.1.1.251 | - | -
a-galactosidase (stachyose) | H2O + Stachyose → Galactose + Melitose | cytosol | 3.2.1.22 | - | -
Raffinose galactohydrolase | H2O + Melitose → Sucrose + Galactose | cytosol | 3.2.1.22 | - | -
rxn03838 | H2O + Manninotriose → Galactose + Melibiose | cytosol | 3.2.1.22 | - | -
alpha-D-Glucoside glucohydrolase | H2O + Melibiose → D-Glucose + Galactose | cytosol | 3.2.1.20, 3.2.1.22 | - | -
Protein-N(pai)-phosphohistidine:sugar N(pai)-phosphotransferase | H+ + Dulcose + Protein N-pros-phosphohistidine → Galactitol 1-phosphate + Protein histidine | cytosol | 2.7.1.69 | - | -

Subsystem: Galactose metabolism